Propanoate degradation in Thiomonas bhubaneswarensis

Class: Organic acid metabolism. Proteins placed by automatic annotation (unreviewed entries).

Member: aconitate hydratase (EC 4.2.1.3); 2-methylcitrate dehydratase (EC 4.2.1.79). Genes: Ga0061069_10698 (A0A0K6I3S9)
  citrate = D-threo-isocitrate [RHEA:10336]
  (2S,3S)-2-methylcitrate = 2-methyl-cis-aconitate + H2O [RHEA:17725]
Member: methylisocitrate lyase (EC 4.1.3.30). Genes: prpB (Ga0061069_106101, A0A0K6I3D6)
  (2S,3R)-3-hydroxybutane-1,2,3-tricarboxylate = pyruvate + succinate [RHEA:16809]
